(R)-pantothenate biosynthesis in Penicillium freii

Class: Cofactor biosynthesis. Proteins placed by automatic annotation (unreviewed entries).

Sub-pathway: (R)-pantoate from 3-methyl-2-oxobutanoate
Step 1 of 2: 3-methyl-2-oxobutanoate hydroxymethyltransferase (EC 2.1.2.11). Genes: ACN42_g1220 (A0A101MSJ9), ACN42_g4702 (A0A117NPH0)
  (6R)-5,10-methylene-5,6,7,8-tetrahydrofolate + 3-methyl-2-oxobutanoate + H2O = 2-dehydropantoate + (6S)-5,6,7,8-tetrahydrofolate [RHEA:11824]

Sub-pathway: (R)-pantothenate from (R)-pantoate and beta-alanine
Step 1 of 1: pantoate--beta-alanine ligase (AMP-forming) (EC 6.3.2.1). Genes: ACN42_g4317 (A0A101MLJ4)
  (R)-pantoate + beta-alanine + ATP = (R)-pantothenate + AMP + diphosphate + H(+) [RHEA:10912]
